Pathway: Alanine, aspartate and glutamate metabolism - Thioclava litoralis
KEGG pathway tlb00250
Organism: Thioclava litoralis (Prokaryotes > Bacteria > Alphaproteobacteria > Thioclava)
The steps and any description are KEGG's general ones. This genome's genes are matched to them by orthology.
Only part of this genome's gene assignments is listed here.
Class: Metabolism > Amino acid metabolism

## Reactions
* L-Glutamate <=> Ammonia + 2-Oxoglutarate. L-Glutamate + NADP+ + H2O <=> 2-Oxoglutarate + Ammonia + NADPH + H+ (R00248, EC 1.4.1.13). Catalysed by glutamate synthase (NADPH) large chain: gltB (RPE78_05800).
* L-Glutamine + 2-Oxoglutarate => L-Glutamate. 2 L-Glutamate + NADP+ <=> L-Glutamine + 2-Oxoglutarate + NADPH + H+ (R00114, EC 1.4.1.13). Catalysed by glutamate synthase (NADPH) large chain: gltB.
* L-Glutamine => Ammonia + L-Glutamate. L-Glutamine + H2O <=> L-Glutamate + Ammonia (R00256, EC 3.5.1.2, 6.3.5.5). Catalysed by glutaminase: RPE78_16600; carbamoyl-phosphate synthase large subunit: carB (RPE78_08725); carbamoyl-phosphate synthase small subunit: carA (RPE78_10380); phosphoribosylformylglycinamidine synthase subunit PurQ / glutaminase: purQ (RPE78_10715).
* L-Glutamine => Carbamoyl phosphate. 2 ATP + L-Glutamine + HCO3- + H2O <=> 2 ADP + Orthophosphate + L-Glutamate + Carbamoyl phosphate (R00575, EC 6.3.5.5). Catalysed by carbamoyl-phosphate synthase large subunit: carB; carbamoyl-phosphate synthase small subunit: carA.
* L-Glutamine => D-Glucosamine 6-phosphate. L-Glutamine + D-Fructose 6-phosphate <=> L-Glutamate + D-Glucosamine 6-phosphate (R00768, EC 2.6.1.16). Catalysed by glutamine---fructose-6-phosphate transaminase (isomerizing): glmS (RPE78_01295).
* L-Glutamine => 5-Phosphoribosylamine. 5-Phosphoribosylamine + Diphosphate + L-Glutamate <=> L-Glutamine + 5-Phospho-alpha-D-ribose 1-diphosphate + H2O (R01072, EC 2.4.2.14). Catalysed by amidophosphoribosyltransferase: purF (RPE78_00450).
* (S)-1-Pyrroline-5-carboxylate <=> L-Glutamate. (S)-1-Pyrroline-5-carboxylate + NAD+ + 2 H2O <=> L-Glutamate + NADH + H+ (R00707, EC 1.2.1.88). Catalysed by RHH-type transcriptional regulator, proline utilization regulon repressor / proline dehydrogenase / delta 1-pyrroline-5-carboxylate dehydrogenase: putA (RPE78_05300).
* (S)-1-Pyrroline-5-carboxylate <=> L-Glutamate. (S)-1-Pyrroline-5-carboxylate + NADP+ + 2 H2O <=> L-Glutamate + NADPH + H+ (R00708, EC 1.2.1.88). Catalysed by RHH-type transcriptional regulator, proline utilization regulon repressor / proline dehydrogenase / delta 1-pyrroline-5-carboxylate dehydrogenase: putA.
* N6-(1,2-Dicarboxyethyl)-AMP => Fumarate. N6-(1,2-Dicarboxyethyl)-AMP <=> Fumarate + AMP (R01083, EC 4.3.2.2). Catalysed by adenylosuccinate lyase: purB (RPE78_00515).
* N-(L-Arginino)succinate => Fumarate. N-(L-Arginino)succinate <=> Fumarate + L-Arginine (R01086, EC 4.3.2.1). Catalysed by argininosuccinate lyase: argH (RPE78_05445).
